Target: Hdac9
Organism: Mus musculus (translated from human by orthology)
Evidence: text mining, prediction, high-throughput screens or automatic expansion of pathway diagrams; not curated as such by hand
Identifier: A0A1B0GSQ5

Text-mined or predicted regulation:
Nr4a1 (Nuclear receptor subfamily 4 group A member 1) induces transcription of Hdac9 [GEREDB, ReMap, DoRothEA confidence D; PMID 18509529]
Transcription factors without a cited paper, each regulates transcription of Hdac9: Ahr, Arnt, Atf2, Bach2, Batf, Bmal1, Cebpb, Eomes, Fli1, Gtf2b, Hif1a, Hoxb13, Jun, Mafb, Maff, Mafk, Mycn, Nfic, Nme2, Onecut1, Otx2, Pax8, Pcgf2, Pdx1, Pou4f2, Rela, Runx2, Setdb1, Sox11, Tcf12, Terf1, Terf2, Znf750 [ReMap, DoRothEA confidence D]; Cebpa, Egr1, Tfap2c, Tp53 [PAZAR, DoRothEA confidence D]; Cebpg, Foxa2, Foxm1, Foxp1, Nanog, Pax6, Runx1, Runx3, Sox10, Tead4, Twist1 [HOCOMOCO, ReMap, DoRothEA confidence C]; Ctcf, Fos, Gata2, Gata3, Sox2, Spi1, Stat1 [PAZAR, ReMap, DoRothEA confidence B]; Ep300 [ENCODE-distal]; Foxa1 [ENCODE-proximal, HOCOMOCO, PAZAR, ReMap, DoRothEA confidence B]; Foxo1, Meis1 [JASPAR, ReMap, DoRothEA confidence C]; Mef2a [ENCODE-proximal, HOCOMOCO, JASPAR, ReMap, DoRothEA confidence C]; Mef2c [ARACNe-GTEx, ENCODE-proximal, HOCOMOCO, JASPAR, ReMap, DoRothEA confidence B]; Mitf [ARACNe-GTEx, PAZAR, DoRothEA confidence D]; Nr3c1 [ARACNe-GTEx, ReMap, DoRothEA confidence C]; Tal1 [HOCOMOCO, PAZAR, ReMap, DoRothEA confidence B]